Organism: Alligator sinensis. Proteins placed by automatic annotation (unreviewed entries).

Sub-pathway: D-ribose 5-phosphate from beta-D-ribopyranose
Step 2 of 2: ribokinase (EC 2.7.1.15). Genes: RBKS (A0A1U7SF72)
  D-ribose + ATP = D-ribose 5-phosphate + ADP + H(+) [RHEA:13697]

Pathway: D-ribose degradation (carbohydrate metabolism) in Alligator sinensis.
